Organism: Chlamydomonas reinhardtii
Source: MapMan bin assignment (MapMan 3, JGI v5.5)

Serine-glycine-cysteine group (1):
- CHLRE_12g534800v5 (uncharacterized protein)

MapMan bin: C1-metabolism;amino acid metabolism > degradation
Parent bin: C1-metabolism;amino acid metabolism
Child terms with annotated genes: C1-metabolism;amino acid metabolism > degradation > serine-glycine-cysteine group (1)
